CDP-diacylglycerol biosynthesis II

Organism: Fragaria vesca subsp. Vesca
Source: Fvesca_vescaCyc enzyme list, placed on PMN pathways by enzyme name (computationally predicted pathway/genome database)

Identifier: PWY0-1319
Pathway class: CDP-diacylglycerol Biosynthesis
Part of: phosphatidylglycerol biosynthesis I (plastidic)
Linked pathways: glycerone phosphate -> glycolysis I (from glucose 6-phosphate); a CDP-diacylglycerol -> cardiolipin biosynthesis I -> phosphatidylserine and phosphatidylethanolamine biosynthesis I
Evidence in the reference record: experimental

Summary (from the reference record of this pathway):
This pathway occurs in the plastid. It supplies CDP-diacylglycerol for phosphatidylglycerol biosynthesis. Plastid envelop and thylakoid membranes are predominated by glycolipids. Phosphatidylglycerol is the the only phospholipid found in chloroplast thylakoids, and is critical for the structural and functional integrity of the thylakoid membranes. Note that this pathway is different from CDP-diacylglycerol biosynthesis I. For the two acyl transfer reactions, the acyl donors are acyl-ACP, not acyl-CoA. In this pathway, phosphatidylglycerol is assembled de novo from the newly synthesized fatty acids (acyl-ACPs) within the plastid. It is also referred as the prokaryotic pathway. In Arabidopsis, this pathway accounts for about 85% of phosphatidylglycerol in the plastid.

Reaction steps:
1. glycerone phosphate + NAD(P)H + H+ => sn-glycerol 3-phosphate + NAD(P)+ (EC 1.1.1.94; GLYC3PDEHYDROGBIOSYN-RXN)
   no enzyme is linked to this step in the database
2. an acyl-[acyl-carrier protein] + sn-glycerol 3-phosphate => a 2-lysophosphatidate + a soluble [acyl-carrier protein] (EC 2.3.1.15; RXN-10462)
   enzyme: acyl-acp:sn-glycerol-3-phosphate 1-O-acyltransferase, encoded by FvH4_6g38270, FvH4_2g16380, FvH4_6g49610, FvH4_7g14440, FvH4_7g22870, FvH4_4g03930, FvH4_4g35510, FvH4_5g23060, FvH4_5g27680, FvH4_5g38280, FvH4_6g11850, FvH4_1g26880, FvH4_2g08570
3. a 2-lysophosphatidate + an acyl-[acyl-carrier protein] => a phosphatidate + a soluble [acyl-carrier protein] (EC 2.3.1.51; 1-ACYLGLYCEROL-3-P-ACYLTRANSFER-RXN)
   no enzyme is linked to this step in the database
4. CTP + a phosphatidate + H+ => a CDP-diacylglycerol + diphosphate (EC 2.7.7.41; CDPDIGLYSYN-RXN)
   enzyme: CTP:phosphatidate cytidyltransferase, encoded by FvH4_3g01060, FvH4_7g11110, FvH4_3g13050

Genes (16): FvH4_6g38270, FvH4_2g16380, FvH4_6g49610, FvH4_7g14440, FvH4_7g22870, FvH4_4g03930, FvH4_4g35510, FvH4_5g23060, FvH4_5g27680, FvH4_5g38280, FvH4_6g11850, FvH4_1g26880, FvH4_2g08570, FvH4_3g01060, FvH4_7g11110, FvH4_3g13050
